Organism: Sphagnum fallax
Source: PlantRegMap (part 1 of 4)
Method: promoter scan with the factor's binding motif, no further support

Genes with the motif in their promoter (6287):
Sphfalx0034s0150, Sphfalx0611s0002, Sphfalx0379s0001, Sphfalx0044s0062, Sphfalx0269s0009, Sphfalx0044s0018, Sphfalx0006s0389, Sphfalx0424s0001, Sphfalx0114s0035, Sphfalx0071s0081, Sphfalx0165s0015, Sphfalx0110s0005, Sphfalx0663s0001, Sphfalx0100s0044, Sphfalx0009s0180, Sphfalx0088s0054, Sphfalx0010s0259, Sphfalx0058s0092, Sphfalx0083s0055, Sphfalx0171s0035, Sphfalx0061s0011, Sphfalx0042s0162, Sphfalx0113s0020, Sphfalx0015s0036, Sphfalx0038s0147,
Sphfalx0049s0115, Sphfalx0119s0066, Sphfalx0001s0367, Sphfalx0025s0104, Sphfalx0083s0069, Sphfalx0306s0012, Sphfalx0075s0008, Sphfalx0146s0058, Sphfalx0000s0611, Sphfalx0343s0007, Sphfalx0361s0004, Sphfalx0006s0051, Sphfalx0012s0016, Sphfalx0018s0196, Sphfalx0082s0100, Sphfalx0053s0050, Sphfalx0088s0063, Sphfalx0056s0111, Sphfalx0029s0092, Sphfalx0029s0038, Sphfalx0243s0009, Sphfalx0024s0138, Sphfalx0014s0265, Sphfalx0011s0131, Sphfalx0073s0040,
Sphfalx0113s0068, Sphfalx0229s0023, Sphfalx0025s0061, Sphfalx0016s0088, Sphfalx0010s0244, Sphfalx0084s0007, Sphfalx0559s0001, Sphfalx0026s0083, Sphfalx0297s0008, Sphfalx0104s0077, Sphfalx0016s0140, Sphfalx0013s0084, Sphfalx0049s0042, Sphfalx0143s0040, Sphfalx0042s0136, Sphfalx0036s0080, Sphfalx0002s0377, Sphfalx0007s0248, Sphfalx0115s0003, Sphfalx0039s0048, Sphfalx0195s0017, Sphfalx0004s0197, Sphfalx0079s0071, Sphfalx0066s0079, Sphfalx0018s0214,
Sphfalx0051s0024, Sphfalx0022s0031, Sphfalx0000s0409, Sphfalx0018s0145, Sphfalx0072s0050, Sphfalx0012s0091, Sphfalx0153s0037, Sphfalx0226s0011, Sphfalx0026s0098, Sphfalx0017s0173, Sphfalx0214s0007, Sphfalx0021s0143, Sphfalx0080s0040, Sphfalx0030s0095, Sphfalx0109s0011, Sphfalx0139s0035, Sphfalx0007s0310, Sphfalx0040s0024, Sphfalx0065s0041, Sphfalx0013s0073, Sphfalx0024s0049, Sphfalx0021s0013, Sphfalx0003s0192, Sphfalx0162s0029, Sphfalx0003s0059,
Sphfalx0040s0114, Sphfalx0023s0191, Sphfalx0027s0095, Sphfalx0149s0044, Sphfalx0125s0030, Sphfalx0047s0019, Sphfalx0361s0009, Sphfalx0007s0087, Sphfalx0137s0015, Sphfalx0034s0083, Sphfalx0361s0013, Sphfalx0001s0083, Sphfalx0217s0006, Sphfalx0013s0218, Sphfalx0001s0187, Sphfalx0094s0060, Sphfalx0027s0126, Sphfalx0004s0202, Sphfalx0109s0075, Sphfalx0036s0038, Sphfalx0104s0057, Sphfalx0087s0016, Sphfalx0090s0093, Sphfalx0042s0089, Sphfalx0252s0007,
Sphfalx0092s0068, Sphfalx0042s0158, Sphfalx0273s0008, Sphfalx0081s0080, Sphfalx0302s0004, Sphfalx0042s0085, Sphfalx0016s0122, Sphfalx0012s0153, Sphfalx0040s0145, Sphfalx0093s0032, Sphfalx0182s0019, Sphfalx0232s0022, Sphfalx0066s0005, Sphfalx0088s0076, Sphfalx0009s0164, Sphfalx0016s0090, Sphfalx0003s0265, Sphfalx0043s0080, Sphfalx0000s0533, Sphfalx0137s0057, Sphfalx0423s0001, Sphfalx0005s0246, Sphfalx0003s0197, Sphfalx0104s0018, Sphfalx0078s0034,
Sphfalx0011s0247, Sphfalx0161s0035, Sphfalx0092s0020, Sphfalx0056s0049, Sphfalx0027s0084, Sphfalx0201s0003, Sphfalx0006s0263, Sphfalx0027s0089, Sphfalx0032s0189, Sphfalx0071s0008, Sphfalx0041s0022, Sphfalx0074s0077, Sphfalx0033s0183, Sphfalx0053s0022, Sphfalx0033s0047, Sphfalx0175s0005, Sphfalx0025s0145, Sphfalx0079s0092, Sphfalx0172s0026, Sphfalx0248s0028, Sphfalx0052s0060, Sphfalx0064s0078, Sphfalx0043s0122, Sphfalx0063s0028, Sphfalx0028s0018,
Sphfalx0026s0105, Sphfalx0000s0041, Sphfalx0122s0014, Sphfalx0110s0020, Sphfalx0072s0055, Sphfalx0037s0051, Sphfalx0045s0094, Sphfalx0002s0401, Sphfalx0081s0002, Sphfalx0205s0033, Sphfalx0114s0052, Sphfalx0396s0003, Sphfalx0011s0014, Sphfalx0091s0087, Sphfalx0006s0403, Sphfalx0033s0009, Sphfalx0005s0152, Sphfalx0000s0618, Sphfalx0162s0040, Sphfalx0080s0015, Sphfalx0066s0010, Sphfalx0006s0232, Sphfalx0163s0042, Sphfalx0091s0086, Sphfalx0000s0673,
Sphfalx0076s0060, Sphfalx0028s0130, Sphfalx0158s0016, Sphfalx0052s0023, Sphfalx0098s0036, Sphfalx0307s0009, Sphfalx0009s0234, Sphfalx0023s0072, Sphfalx0026s0096, Sphfalx0113s0053, Sphfalx0125s0029, Sphfalx0204s0011, Sphfalx0057s0004, Sphfalx0030s0067, Sphfalx0034s0056, Sphfalx0205s0030, Sphfalx0051s0063, Sphfalx0025s0109, Sphfalx0066s0052, Sphfalx0226s0029, Sphfalx0108s0031, Sphfalx0187s0002, Sphfalx0469s0003, Sphfalx0000s0172, Sphfalx0000s0681,
Sphfalx0004s0089, Sphfalx0217s0004, Sphfalx0078s0069, Sphfalx0120s0007, Sphfalx0023s0032, Sphfalx0018s0115, Sphfalx0166s0014, Sphfalx0026s0114, Sphfalx0002s0436, Sphfalx0007s0101, Sphfalx0041s0128, Sphfalx0104s0086, Sphfalx0330s0006, Sphfalx0171s0046, Sphfalx0018s0067, Sphfalx0751s0001, Sphfalx0149s0037, Sphfalx0178s0022, Sphfalx0066s0037, Sphfalx0116s0061, Sphfalx0310s0006, Sphfalx0151s0005, Sphfalx0056s0007, Sphfalx0209s0026, Sphfalx0085s0034,
Sphfalx0030s0072, Sphfalx0013s0193, Sphfalx0038s0031, Sphfalx0029s0047, Sphfalx0014s0182, Sphfalx0074s0072, Sphfalx0030s0023, Sphfalx0208s0010, Sphfalx0104s0038, Sphfalx0016s0078, Sphfalx0000s0494, Sphfalx0198s0010, Sphfalx0043s0038, Sphfalx0384s0008, Sphfalx0006s0392, Sphfalx0018s0242, Sphfalx0015s0085, Sphfalx0006s0336, Sphfalx0005s0372, Sphfalx0097s0050, Sphfalx0036s0084, Sphfalx0050s0054, Sphfalx0029s0067, Sphfalx0074s0059, Sphfalx0129s0034,
Sphfalx0006s0308, Sphfalx0179s0037, Sphfalx0020s0252, Sphfalx0137s0045, Sphfalx0183s0003, Sphfalx0091s0092, Sphfalx0009s0144, Sphfalx0220s0025, Sphfalx0122s0026, Sphfalx0106s0021, Sphfalx0002s0213, Sphfalx0137s0052, Sphfalx0095s0034, Sphfalx0010s0056, Sphfalx0028s0074, Sphfalx0008s0003, Sphfalx0039s0075, Sphfalx0287s0015, Sphfalx0008s0151, Sphfalx0231s0039, Sphfalx0324s0007, Sphfalx0021s0094, Sphfalx0046s0024, Sphfalx0128s0009, Sphfalx0276s0002,
Sphfalx0017s0130, Sphfalx0143s0004, Sphfalx0014s0170, Sphfalx0274s0022, Sphfalx0015s0183, Sphfalx0034s0019, Sphfalx0156s0051, Sphfalx0017s0124, Sphfalx0032s0148, Sphfalx0014s0230, Sphfalx0121s0055, Sphfalx0121s0038, Sphfalx0046s0012, Sphfalx0030s0079, Sphfalx0015s0072, Sphfalx0096s0065, Sphfalx0097s0023, Sphfalx0087s0030, Sphfalx0236s0006, Sphfalx0028s0144, Sphfalx0126s0006, Sphfalx0104s0016, Sphfalx0242s0011, Sphfalx0154s0051, Sphfalx0297s0004,
Sphfalx0013s0133, Sphfalx0054s0096, Sphfalx0019s0013, Sphfalx0237s0013, Sphfalx0032s0137, Sphfalx0083s0065, Sphfalx0020s0215, Sphfalx0305s0003, Sphfalx0265s0021, Sphfalx0027s0087, Sphfalx0001s0385, Sphfalx0062s0049, Sphfalx0001s0171, Sphfalx0000s0158, Sphfalx0050s0046, Sphfalx0130s0056, Sphfalx0181s0020, Sphfalx0120s0060, Sphfalx0113s0060, Sphfalx0066s0050, Sphfalx0008s0017, Sphfalx0053s0035, Sphfalx0020s0085, Sphfalx0074s0053, Sphfalx0049s0015,
Sphfalx0511s0002, Sphfalx0069s0030, Sphfalx0055s0089, Sphfalx0002s0372, Sphfalx0059s0043, Sphfalx0073s0046, Sphfalx0099s0030, Sphfalx0044s0048, Sphfalx0006s0045, Sphfalx0008s0257, Sphfalx0205s0029, Sphfalx0088s0009, Sphfalx0244s0001, Sphfalx0020s0060, Sphfalx0148s0017, Sphfalx0066s0090, Sphfalx0019s0008, Sphfalx0011s0010, Sphfalx0058s0069, Sphfalx0397s0003, Sphfalx0003s0066, Sphfalx0290s0009, Sphfalx0197s0036, Sphfalx0006s0390, Sphfalx0130s0036,
Sphfalx0082s0002, Sphfalx0027s0068, Sphfalx0198s0023, Sphfalx0055s0067, Sphfalx0080s0081, Sphfalx0064s0037, Sphfalx0038s0033, Sphfalx0007s0083, Sphfalx0005s0080, Sphfalx0002s0196, Sphfalx0000s0617, Sphfalx0117s0026, Sphfalx0027s0194, Sphfalx0075s0074, Sphfalx0026s0093, Sphfalx0293s0005, Sphfalx0056s0090, Sphfalx0237s0008, Sphfalx0182s0007, Sphfalx0012s0024, Sphfalx0142s0043, Sphfalx0018s0004, Sphfalx0003s0060, Sphfalx0083s0058, Sphfalx0085s0013,
Sphfalx0017s0024, Sphfalx0093s0056, Sphfalx0021s0101, Sphfalx0179s0008, Sphfalx0268s0008, Sphfalx0008s0009, Sphfalx0286s0008, Sphfalx0000s0285, Sphfalx0070s0063, Sphfalx0065s0131, Sphfalx0274s0019, Sphfalx0015s0180, Sphfalx0165s0020, Sphfalx0006s0377, Sphfalx0014s0029, Sphfalx0136s0034, Sphfalx0051s0059, Sphfalx0001s0325, Sphfalx0239s0015, Sphfalx0227s0032, Sphfalx0037s0040, Sphfalx0062s0037, Sphfalx0011s0047, Sphfalx0062s0122, Sphfalx0239s0007,
Sphfalx0059s0020, Sphfalx0012s0173, Sphfalx0258s0018, Sphfalx0065s0054, Sphfalx0006s0165, Sphfalx0026s0157, Sphfalx0073s0093, Sphfalx0009s0260, Sphfalx0012s0257, Sphfalx0046s0093, Sphfalx0063s0039, Sphfalx0013s0018, Sphfalx0007s0057, Sphfalx0022s0054, Sphfalx0431s0003, Sphfalx0104s0050, Sphfalx0070s0036, Sphfalx0038s0061, Sphfalx0074s0095, Sphfalx0003s0252, Sphfalx0423s0002, Sphfalx0032s0028, Sphfalx0241s0013, Sphfalx0095s0014, Sphfalx0243s0004,
Sphfalx0024s0123, Sphfalx0026s0180, Sphfalx0104s0013, Sphfalx0054s0036, Sphfalx0078s0104, Sphfalx0086s0065, Sphfalx0034s0071, Sphfalx0006s0333, Sphfalx0004s0171, Sphfalx0259s0013, Sphfalx0042s0131, Sphfalx0159s0027, Sphfalx0349s0010, Sphfalx0024s0033, Sphfalx0104s0072, Sphfalx0391s0001, Sphfalx0019s0040, Sphfalx0048s0009, Sphfalx0070s0087, Sphfalx0008s0185, Sphfalx0085s0091, Sphfalx0004s0031, Sphfalx0239s0024, Sphfalx0110s0014, Sphfalx0224s0023,
Sphfalx0015s0007, Sphfalx0090s0076, Sphfalx0002s0170, Sphfalx0029s0124, Sphfalx0133s0041, Sphfalx0139s0058, Sphfalx0032s0024, Sphfalx0066s0083, Sphfalx0024s0039, Sphfalx0145s0036, Sphfalx0009s0306, Sphfalx0058s0040, Sphfalx0316s0009, Sphfalx0028s0118, Sphfalx0182s0008, Sphfalx0000s0455, Sphfalx0053s0151, Sphfalx0003s0302, Sphfalx0002s0366, Sphfalx0006s0152, Sphfalx0001s0032, Sphfalx0009s0226, Sphfalx0032s0135, Sphfalx0003s0269, Sphfalx0075s0023,
Sphfalx0007s0302, Sphfalx0055s0095, Sphfalx0031s0124, Sphfalx0110s0063, Sphfalx0149s0053, Sphfalx0123s0002, Sphfalx0148s0009, Sphfalx0012s0046, Sphfalx0072s0015, Sphfalx0040s0037, Sphfalx0003s0277, Sphfalx0087s0055, Sphfalx0009s0147, Sphfalx0035s0155, Sphfalx0016s0208, Sphfalx0231s0017, Sphfalx0018s0150, Sphfalx0104s0079, Sphfalx0079s0081, Sphfalx0042s0056, Sphfalx0032s0039, Sphfalx0044s0084, Sphfalx0163s0037, Sphfalx0031s0139, Sphfalx0011s0094,
Sphfalx0100s0047, Sphfalx0274s0011, Sphfalx0010s0060, Sphfalx0070s0008, Sphfalx0015s0249, Sphfalx0017s0193, Sphfalx0126s0055, Sphfalx0048s0099, Sphfalx0231s0033, Sphfalx0164s0021, Sphfalx0002s0093, Sphfalx0169s0022, Sphfalx0063s0087, Sphfalx0004s0230, Sphfalx0055s0046, Sphfalx0011s0020, Sphfalx0045s0061, Sphfalx0048s0033, Sphfalx0052s0094, Sphfalx0025s0135, Sphfalx0088s0028, Sphfalx0019s0042, Sphfalx0223s0012, Sphfalx0000s0470, Sphfalx0018s0087,
Sphfalx0143s0029, Sphfalx0124s0024, Sphfalx0054s0082, Sphfalx0036s0005, Sphfalx0026s0078, Sphfalx0020s0164, Sphfalx0090s0048, Sphfalx0072s0033, Sphfalx0012s0199, Sphfalx0116s0054, Sphfalx0123s0041, Sphfalx0317s0004, Sphfalx0018s0162, Sphfalx0032s0097, Sphfalx0131s0037, Sphfalx0183s0023, Sphfalx0012s0189, Sphfalx0004s0382, Sphfalx0000s0133, Sphfalx0147s0014, Sphfalx0091s0079, Sphfalx0011s0132, Sphfalx0075s0071, Sphfalx0087s0026, Sphfalx0006s0173,
Sphfalx0102s0089, Sphfalx0044s0030, Sphfalx0021s0025, Sphfalx0217s0016, Sphfalx0001s0334, Sphfalx0035s0012, Sphfalx0066s0103, Sphfalx0145s0016, Sphfalx0088s0010, Sphfalx0207s0032, Sphfalx0043s0150, Sphfalx0003s0219, Sphfalx0009s0304, Sphfalx0101s0034, Sphfalx0095s0012, Sphfalx0219s0002, Sphfalx0006s0065, Sphfalx0005s0128, Sphfalx0027s0108, Sphfalx0027s0203, Sphfalx0158s0002, Sphfalx0110s0070, Sphfalx0010s0243, Sphfalx0220s0008, Sphfalx0006s0126,
Sphfalx0283s0008, Sphfalx0001s0273, Sphfalx0018s0147, Sphfalx0018s0202, Sphfalx0006s0037, Sphfalx0158s0015, Sphfalx0139s0011, Sphfalx0045s0020, Sphfalx0219s0011, Sphfalx0004s0275, Sphfalx0035s0059, Sphfalx0108s0077, Sphfalx0034s0016, Sphfalx0286s0001, Sphfalx0393s0006, Sphfalx0022s0184, Sphfalx0000s0634, Sphfalx0046s0101, Sphfalx0022s0014, Sphfalx0059s0053, Sphfalx0076s0029, Sphfalx0003s0273, Sphfalx0008s0027, Sphfalx0152s0037, Sphfalx0002s0032,
Sphfalx0020s0061, Sphfalx0000s0322, Sphfalx0040s0056, Sphfalx0003s0397, Sphfalx0007s0318, Sphfalx0063s0079, Sphfalx0013s0293, Sphfalx0101s0046, Sphfalx0008s0128, Sphfalx0025s0088, Sphfalx0024s0130, Sphfalx0018s0074, Sphfalx0123s0044, Sphfalx0174s0017, Sphfalx0253s0014, Sphfalx0031s0058, Sphfalx0059s0091, Sphfalx0002s0331, Sphfalx0064s0064, Sphfalx0033s0142, Sphfalx0180s0005, Sphfalx0010s0071, Sphfalx0014s0093, Sphfalx0116s0040, Sphfalx0104s0022,
Sphfalx0121s0059, Sphfalx0002s0264, Sphfalx0202s0008, Sphfalx0038s0101, Sphfalx0004s0036, Sphfalx0042s0129, Sphfalx0047s0108, Sphfalx0087s0036, Sphfalx0229s0021, Sphfalx0068s0071, Sphfalx0058s0005, Sphfalx0097s0072, Sphfalx0037s0057, Sphfalx0114s0039, Sphfalx0000s0529, Sphfalx0013s0035, Sphfalx0115s0048, Sphfalx0017s0043, Sphfalx0024s0162, Sphfalx0048s0018, Sphfalx0076s0067, Sphfalx0083s0031, Sphfalx0106s0032, Sphfalx0045s0041, Sphfalx0120s0046,
Sphfalx0083s0002, Sphfalx0009s0113, Sphfalx0170s0004, Sphfalx0009s0020, Sphfalx0070s0040, Sphfalx0005s0203, Sphfalx0047s0147, Sphfalx0093s0022, Sphfalx0328s0003, Sphfalx0073s0051, Sphfalx0056s0010, Sphfalx0212s0009, Sphfalx0022s0047, Sphfalx0011s0215, Sphfalx0700s0001, Sphfalx0084s0029, Sphfalx0030s0070, Sphfalx0042s0127, Sphfalx0077s0046, Sphfalx0001s0220, Sphfalx0037s0041, Sphfalx0004s0292, Sphfalx0076s0078, Sphfalx0209s0024, Sphfalx0025s0212,
Sphfalx0028s0179, Sphfalx0057s0030, Sphfalx0142s0029, Sphfalx0018s0203, Sphfalx0436s0002, Sphfalx0002s0185, Sphfalx0014s0027, Sphfalx0263s0022, Sphfalx0187s0009, Sphfalx0124s0031, Sphfalx0065s0059, Sphfalx0001s0390, Sphfalx0020s0040, Sphfalx0077s0053, Sphfalx0184s0018, Sphfalx0035s0004, Sphfalx0080s0060, Sphfalx0002s0039, Sphfalx0014s0130, Sphfalx0050s0116, Sphfalx0037s0095, Sphfalx0023s0044, Sphfalx0019s0202, Sphfalx0077s0106, Sphfalx0029s0190,
Sphfalx0169s0014, Sphfalx0152s0054, Sphfalx0112s0040, Sphfalx0335s0012, Sphfalx0100s0055, Sphfalx0019s0119, Sphfalx0170s0001, Sphfalx0038s0026, Sphfalx0057s0069, Sphfalx0013s0002, Sphfalx0026s0005, Sphfalx0207s0019, Sphfalx0085s0066, Sphfalx0034s0121, Sphfalx0269s0008, Sphfalx0016s0077, Sphfalx0044s0134, Sphfalx0007s0140, Sphfalx0389s0002, Sphfalx0255s0016, Sphfalx0048s0023, Sphfalx0201s0011, Sphfalx0033s0108, Sphfalx0025s0176, Sphfalx0126s0004,
Sphfalx0062s0106, Sphfalx0010s0034, Sphfalx0093s0020, Sphfalx0051s0023, Sphfalx0091s0054, Sphfalx0009s0151, Sphfalx0090s0102, Sphfalx0006s0228, Sphfalx0142s0021, Sphfalx0049s0107, Sphfalx0291s0005, Sphfalx0003s0224, Sphfalx0015s0125, Sphfalx0019s0124, Sphfalx0004s0016, Sphfalx0038s0040, Sphfalx0236s0016, Sphfalx0258s0021, Sphfalx0238s0036, Sphfalx0007s0090, Sphfalx0170s0025, Sphfalx0177s0022, Sphfalx0006s0096, Sphfalx0001s0093, Sphfalx0177s0031,
Sphfalx0053s0145, Sphfalx0002s0219, Sphfalx0209s0027, Sphfalx0116s0049, Sphfalx0267s0009, Sphfalx0307s0010, Sphfalx0021s0108, Sphfalx0024s0008, Sphfalx0008s0130, Sphfalx0095s0065, Sphfalx0009s0016, Sphfalx0154s0012, Sphfalx0023s0106, Sphfalx0006s0380, Sphfalx0195s0031, Sphfalx0026s0195, Sphfalx0023s0006, Sphfalx0012s0197, Sphfalx0006s0175, Sphfalx0104s0049, Sphfalx0024s0175, Sphfalx0065s0074, Sphfalx0044s0051, Sphfalx0137s0033, Sphfalx0095s0017,
Sphfalx0075s0052, Sphfalx0029s0005, Sphfalx0196s0006, Sphfalx0133s0014, Sphfalx0027s0177, Sphfalx0002s0169, Sphfalx0078s0040, Sphfalx0017s0085, Sphfalx0177s0009, Sphfalx0016s0258, Sphfalx0056s0052, Sphfalx0055s0090, Sphfalx0000s0679, Sphfalx0273s0016, Sphfalx0081s0087, Sphfalx0009s0050, Sphfalx0099s0062, Sphfalx0138s0039, Sphfalx0113s0026, Sphfalx0007s0259, Sphfalx0418s0001, Sphfalx0005s0287, Sphfalx0111s0038, Sphfalx0041s0040, Sphfalx0066s0026,
Sphfalx0103s0021, Sphfalx0006s0160, Sphfalx0047s0141, Sphfalx0016s0196, Sphfalx0153s0035, Sphfalx0141s0012, Sphfalx0083s0047, Sphfalx0130s0058, Sphfalx0125s0052, Sphfalx0000s0482, Sphfalx0003s0071, Sphfalx0002s0099, Sphfalx0037s0149, Sphfalx0015s0030, Sphfalx0022s0089, Sphfalx0000s0509, Sphfalx0005s0138, Sphfalx0062s0030, Sphfalx0213s0037, Sphfalx0029s0095, Sphfalx0036s0067, Sphfalx0011s0230, Sphfalx0051s0016, Sphfalx0116s0079, Sphfalx0033s0107,
Sphfalx0033s0076, Sphfalx0024s0180, Sphfalx0000s0397, Sphfalx0001s0178, Sphfalx0149s0004, Sphfalx0264s0009, Sphfalx0034s0134, Sphfalx0027s0045, Sphfalx0062s0123, Sphfalx0047s0111, Sphfalx0006s0164, Sphfalx0015s0006, Sphfalx0147s0017, Sphfalx0012s0031, Sphfalx0008s0030, Sphfalx0060s0101, Sphfalx0019s0183, Sphfalx0003s0065, Sphfalx0213s0030, Sphfalx0105s0026, Sphfalx0183s0027, Sphfalx0107s0058, Sphfalx0043s0044, Sphfalx0169s0044, Sphfalx0111s0005,
Sphfalx0025s0191, Sphfalx0132s0053, Sphfalx0265s0002, Sphfalx0281s0005, Sphfalx0172s0005, Sphfalx0056s0004, Sphfalx0085s0082, Sphfalx0163s0022, Sphfalx0005s0222, Sphfalx0162s0022, Sphfalx0187s0036, Sphfalx0068s0038, Sphfalx0010s0038, Sphfalx0091s0084, Sphfalx0140s0027, Sphfalx0006s0400, Sphfalx0151s0018, Sphfalx0014s0211, Sphfalx0230s0025, Sphfalx0031s0123, Sphfalx0088s0079, Sphfalx0019s0115, Sphfalx0030s0172, Sphfalx0045s0005, Sphfalx0003s0301,
Sphfalx0058s0097, Sphfalx0070s0086, Sphfalx0010s0123, Sphfalx0124s0012, Sphfalx0183s0037, Sphfalx0224s0024, Sphfalx0021s0026, Sphfalx0144s0031, Sphfalx0065s0096, Sphfalx0043s0148, Sphfalx0017s0168, Sphfalx0042s0141, Sphfalx0099s0055, Sphfalx0286s0007, Sphfalx0080s0072, Sphfalx0083s0003, Sphfalx0467s0003, Sphfalx0115s0034, Sphfalx0056s0117, Sphfalx0070s0041, Sphfalx0067s0109, Sphfalx0243s0005, Sphfalx0004s0153, Sphfalx0149s0042, Sphfalx0031s0044,
Sphfalx0002s0345, Sphfalx0001s0182, Sphfalx0028s0181, Sphfalx0061s0110, Sphfalx0161s0030, Sphfalx0061s0103, Sphfalx0137s0028, Sphfalx0105s0022, Sphfalx0082s0092, Sphfalx0168s0030, Sphfalx0001s0271, Sphfalx0158s0011, Sphfalx0050s0086, Sphfalx0070s0095, Sphfalx0001s0069, Sphfalx0009s0287, Sphfalx0231s0035, Sphfalx0030s0136, Sphfalx0065s0039, Sphfalx0101s0051, Sphfalx0068s0108, Sphfalx0119s0069, Sphfalx0207s0025, Sphfalx0063s0003, Sphfalx0072s0043,
Sphfalx0009s0047, Sphfalx0038s0083, Sphfalx0053s0031, Sphfalx0068s0060, Sphfalx0005s0368, Sphfalx0025s0066, Sphfalx0199s0035, Sphfalx0026s0122, Sphfalx0306s0005, Sphfalx0012s0251, Sphfalx0069s0034, Sphfalx0185s0033, Sphfalx0007s0266, Sphfalx0111s0050, Sphfalx0064s0028, Sphfalx0010s0009, Sphfalx0044s0079, Sphfalx0135s0035, Sphfalx0020s0052, Sphfalx0031s0159, Sphfalx0025s0091, Sphfalx0006s0055, Sphfalx0030s0085, Sphfalx0124s0013, Sphfalx0002s0380,
Sphfalx0071s0090, Sphfalx0039s0110, Sphfalx0006s0304, Sphfalx0002s0277, Sphfalx0201s0016, Sphfalx0027s0201, Sphfalx0052s0051, Sphfalx0149s0008, Sphfalx0074s0093, Sphfalx0002s0379, Sphfalx0032s0060, Sphfalx0016s0137, Sphfalx0004s0150, Sphfalx0029s0129, Sphfalx0298s0008, Sphfalx0100s0063, Sphfalx0125s0042, Sphfalx0177s0047, Sphfalx0199s0015, Sphfalx0102s0037, Sphfalx0041s0051, Sphfalx0055s0078, Sphfalx0171s0026, Sphfalx0012s0148, Sphfalx0152s0012,
Sphfalx0502s0001, Sphfalx0004s0238, Sphfalx0272s0001, Sphfalx0312s0010, Sphfalx0003s0080, Sphfalx0119s0046, Sphfalx0024s0069, Sphfalx0005s0260, Sphfalx0005s0090, Sphfalx0073s0025, Sphfalx0322s0003, Sphfalx0099s0043, Sphfalx0040s0025, Sphfalx0048s0096, Sphfalx0009s0034, Sphfalx0028s0049, Sphfalx0197s0016, Sphfalx0019s0179, Sphfalx0038s0051, Sphfalx0019s0097, Sphfalx0081s0029, Sphfalx0056s0035, Sphfalx0192s0014, Sphfalx0081s0010, Sphfalx0044s0024,
Sphfalx0009s0115, Sphfalx0120s0035, Sphfalx0059s0030, Sphfalx0045s0002, Sphfalx0068s0095, Sphfalx0138s0033, Sphfalx0138s0008, Sphfalx0053s0061, Sphfalx0164s0036, Sphfalx0018s0232, Sphfalx0012s0238, Sphfalx0086s0034, Sphfalx0061s0028, Sphfalx0032s0003, Sphfalx0013s0082, Sphfalx0338s0008, Sphfalx0358s0003, Sphfalx0051s0093, Sphfalx0208s0029, Sphfalx0183s0033, Sphfalx0064s0062, Sphfalx0000s0572, Sphfalx0005s0364, Sphfalx0053s0010, Sphfalx0117s0027,
Sphfalx0279s0021, Sphfalx0139s0041, Sphfalx0073s0089, Sphfalx0170s0005, Sphfalx0067s0094, Sphfalx0071s0037, Sphfalx0116s0060, Sphfalx0033s0130, Sphfalx0006s0204, Sphfalx0121s0018, Sphfalx0008s0062, Sphfalx0004s0268, Sphfalx0158s0013, Sphfalx0085s0015, Sphfalx0044s0013, Sphfalx0363s0002, Sphfalx0018s0071, Sphfalx0000s0462, Sphfalx0019s0175, Sphfalx0028s0165, Sphfalx0002s0226, Sphfalx0324s0005, Sphfalx0069s0061, Sphfalx0004s0204, Sphfalx0162s0037,
Sphfalx0022s0158, Sphfalx0010s0272, Sphfalx0079s0013, Sphfalx0199s0037, Sphfalx0001s0072, Sphfalx0038s0053, Sphfalx0027s0010, Sphfalx0011s0147, Sphfalx0001s0267, Sphfalx0025s0181, Sphfalx0004s0138, Sphfalx0002s0381, Sphfalx0233s0003, Sphfalx0030s0105, Sphfalx0207s0017, Sphfalx0041s0108, Sphfalx0062s0139, Sphfalx0072s0084, Sphfalx0005s0110, Sphfalx0250s0007, Sphfalx0058s0100, Sphfalx0036s0056, Sphfalx0010s0194, Sphfalx0171s0023, Sphfalx0009s0214,
Sphfalx0016s0132, Sphfalx0154s0003, Sphfalx0025s0113, Sphfalx0017s0091, Sphfalx0003s0112, Sphfalx0125s0005, Sphfalx0038s0119, Sphfalx0408s0001, Sphfalx0014s0238, Sphfalx0179s0033, Sphfalx0034s0075, Sphfalx0064s0052, Sphfalx0117s0036, Sphfalx0053s0003, Sphfalx0037s0077, Sphfalx0440s0001, Sphfalx0037s0148, Sphfalx0000s0571, Sphfalx0052s0030, Sphfalx0001s0057, Sphfalx0041s0114, Sphfalx0121s0047, Sphfalx0028s0115, Sphfalx0028s0081, Sphfalx0034s0158,
Sphfalx0029s0133, Sphfalx0199s0006, Sphfalx0080s0059, Sphfalx0030s0026, Sphfalx0004s0356, Sphfalx0162s0036, Sphfalx0089s0046, Sphfalx0104s0010, Sphfalx0027s0147, Sphfalx0028s0119, Sphfalx0317s0010, Sphfalx0006s0203, Sphfalx0192s0023, Sphfalx0132s0007, Sphfalx0062s0137, Sphfalx0114s0013, Sphfalx0004s0299, Sphfalx0032s0058, Sphfalx0014s0031, Sphfalx0066s0099, Sphfalx0016s0034, Sphfalx0300s0014, Sphfalx0052s0112, Sphfalx0326s0015, Sphfalx0000s0275,
Sphfalx0064s0116, Sphfalx0161s0036, Sphfalx0038s0089, Sphfalx0026s0019, Sphfalx0025s0138, Sphfalx0195s0002, Sphfalx0146s0017, Sphfalx0024s0030, Sphfalx0395s0001, Sphfalx0011s0224, Sphfalx0008s0055, Sphfalx0141s0019, Sphfalx0073s0028, Sphfalx0006s0153, Sphfalx0016s0207, Sphfalx0090s0094, Sphfalx0003s0183, Sphfalx0037s0035, Sphfalx0003s0243, Sphfalx0002s0299, Sphfalx0026s0101, Sphfalx0043s0104, Sphfalx0020s0017, Sphfalx0038s0065, Sphfalx0087s0078,
Sphfalx0002s0148, Sphfalx0006s0046, Sphfalx0368s0009, Sphfalx0281s0001, Sphfalx0005s0382, Sphfalx0018s0134, Sphfalx0034s0007, Sphfalx0321s0013, Sphfalx0015s0168, Sphfalx0164s0031, Sphfalx0018s0051, Sphfalx0001s0100, Sphfalx0079s0026, Sphfalx0050s0051, Sphfalx0007s0292, Sphfalx0013s0019, Sphfalx0093s0059, Sphfalx0037s0159, Sphfalx0004s0054, Sphfalx0024s0182, Sphfalx0130s0051, Sphfalx0056s0106, Sphfalx0068s0032, Sphfalx0004s0328, Sphfalx0150s0031,
Sphfalx0002s0189, Sphfalx0137s0031, Sphfalx0112s0007, Sphfalx0227s0020, Sphfalx0036s0073, Sphfalx0075s0056, Sphfalx0210s0022, Sphfalx0226s0024, Sphfalx0126s0067, Sphfalx0274s0007, Sphfalx0156s0040, Sphfalx0268s0016, Sphfalx0074s0090, Sphfalx0051s0076, Sphfalx0001s0109, Sphfalx0154s0010, Sphfalx0053s0008, Sphfalx0085s0032, Sphfalx0057s0059, Sphfalx0011s0053, Sphfalx0003s0352, Sphfalx0005s0076, Sphfalx0009s0033, Sphfalx0098s0034, Sphfalx0015s0144,
Sphfalx0000s0444, Sphfalx0002s0022, Sphfalx0001s0418, Sphfalx0100s0007, Sphfalx0194s0003, Sphfalx0213s0014, Sphfalx0051s0067, Sphfalx0085s0004, Sphfalx0013s0149, Sphfalx0011s0177, Sphfalx0007s0019, Sphfalx0090s0080, Sphfalx0175s0041, Sphfalx0044s0005, Sphfalx0114s0047, Sphfalx0027s0181, Sphfalx0065s0003, Sphfalx0062s0124, Sphfalx0010s0040, Sphfalx0019s0053, Sphfalx0070s0025, Sphfalx0022s0163, Sphfalx0073s0027, Sphfalx0081s0031, Sphfalx0233s0001,
Sphfalx0006s0284, Sphfalx0010s0255, Sphfalx0072s0070, Sphfalx0124s0037, Sphfalx0017s0207, Sphfalx0032s0096, Sphfalx0348s0005, Sphfalx0000s0293, Sphfalx0174s0019, Sphfalx0082s0008, Sphfalx0254s0005, Sphfalx0292s0014, Sphfalx0033s0045, Sphfalx0109s0034, Sphfalx0033s0060, Sphfalx0011s0006, Sphfalx0057s0071, Sphfalx0002s0398, Sphfalx0011s0175, Sphfalx0002s0375, Sphfalx0016s0275, Sphfalx0040s0009, Sphfalx0249s0019, Sphfalx0017s0005, Sphfalx0053s0037,
Sphfalx0078s0030, Sphfalx0031s0040, Sphfalx0115s0047, Sphfalx0023s0077, Sphfalx0016s0118, Sphfalx0135s0002, Sphfalx0126s0005, Sphfalx0063s0091, Sphfalx0002s0202, Sphfalx0060s0092, Sphfalx0102s0101, Sphfalx0104s0045, Sphfalx0006s0320, Sphfalx0243s0012, Sphfalx0168s0027, Sphfalx0007s0025, Sphfalx0127s0003, Sphfalx0010s0208, Sphfalx0034s0063, Sphfalx0013s0231, Sphfalx0070s0076, Sphfalx0064s0024, Sphfalx0120s0053, Sphfalx0156s0041, Sphfalx0028s0001,
Sphfalx0018s0250, Sphfalx0049s0140, Sphfalx0324s0009, Sphfalx0049s0066, Sphfalx0067s0075, Sphfalx0005s0174, Sphfalx0020s0158, Sphfalx0009s0019, Sphfalx0010s0145, Sphfalx0052s0122, Sphfalx0008s0179, Sphfalx0017s0053, Sphfalx0004s0329, Sphfalx0004s0352, Sphfalx0090s0013, Sphfalx0205s0024, Sphfalx0049s0019, Sphfalx0076s0076, Sphfalx0057s0024, Sphfalx0113s0048, Sphfalx0072s0004, Sphfalx0231s0016, Sphfalx0039s0058, Sphfalx0247s0013, Sphfalx0202s0001,
Sphfalx0012s0152, Sphfalx0064s0018, Sphfalx0035s0084, Sphfalx0151s0042, Sphfalx0004s0038, Sphfalx0013s0196, Sphfalx0012s0243, Sphfalx0049s0051, Sphfalx0067s0108, Sphfalx0104s0069, Sphfalx0266s0001, Sphfalx0096s0089, Sphfalx0257s0021, Sphfalx0102s0081, Sphfalx0003s0017, Sphfalx0070s0046, Sphfalx0022s0073, Sphfalx0281s0002, Sphfalx0157s0020, Sphfalx0047s0022, Sphfalx0149s0054, Sphfalx0166s0042, Sphfalx0002s0154, Sphfalx0023s0075, Sphfalx0016s0163,
Sphfalx0062s0015, Sphfalx0043s0036, Sphfalx0145s0010, Sphfalx0048s0092, Sphfalx0165s0005, Sphfalx0026s0170, Sphfalx0077s0089, Sphfalx0004s0081, Sphfalx0060s0025, Sphfalx0041s0024, Sphfalx0057s0079, Sphfalx0362s0004, Sphfalx0092s0022, Sphfalx0014s0237, Sphfalx0032s0163, Sphfalx0201s0017, Sphfalx0084s0057, Sphfalx0128s0037, Sphfalx0009s0315, Sphfalx0035s0073, Sphfalx0124s0043, Sphfalx0000s0590, Sphfalx0016s0110, Sphfalx0002s0294, Sphfalx0067s0025,
Sphfalx0060s0093, Sphfalx0068s0093, Sphfalx0053s0057, Sphfalx0044s0089, Sphfalx0101s0022, Sphfalx0046s0023, Sphfalx0004s0210, Sphfalx0027s0074, Sphfalx0063s0013, Sphfalx0009s0003, Sphfalx0289s0021, Sphfalx0187s0015, Sphfalx0064s0075, Sphfalx0110s0018, Sphfalx0255s0013, Sphfalx0026s0043, Sphfalx0241s0021, Sphfalx0028s0126, Sphfalx0034s0151, Sphfalx0156s0039, Sphfalx0080s0062, Sphfalx0012s0246, Sphfalx0016s0135, Sphfalx0011s0098, Sphfalx0055s0054,
Sphfalx0014s0171, Sphfalx0014s0003, Sphfalx0101s0031, Sphfalx0046s0034, Sphfalx0140s0053, Sphfalx0044s0112, Sphfalx0085s0025, Sphfalx0028s0095, Sphfalx0096s0087, Sphfalx0037s0080, Sphfalx0088s0085, Sphfalx0081s0065, Sphfalx0061s0002, Sphfalx0259s0023, Sphfalx0126s0059, Sphfalx0015s0201, Sphfalx0034s0024, Sphfalx0097s0055, Sphfalx0010s0189, Sphfalx0026s0196, Sphfalx0022s0124, Sphfalx0097s0075, Sphfalx0048s0036, Sphfalx0085s0035, Sphfalx0043s0133,
Sphfalx0072s0028, Sphfalx0046s0022, Sphfalx0289s0019, Sphfalx0142s0030, Sphfalx0033s0147, Sphfalx0011s0097, Sphfalx0172s0018, Sphfalx0014s0040, Sphfalx0050s0043, Sphfalx0022s0011, Sphfalx0046s0103, Sphfalx0007s0080, Sphfalx0090s0106, Sphfalx0024s0059, Sphfalx0017s0040, Sphfalx0327s0002, Sphfalx0091s0011, Sphfalx0032s0073, Sphfalx0110s0054, Sphfalx0017s0210, Sphfalx0009s0014, Sphfalx0060s0069, Sphfalx0031s0083, Sphfalx0036s0141, Sphfalx0058s0050,
Sphfalx0043s0151, Sphfalx0307s0002, Sphfalx0061s0070, Sphfalx0017s0114, Sphfalx0090s0024, Sphfalx0018s0130, Sphfalx0009s0121, Sphfalx0038s0149, Sphfalx0022s0115, Sphfalx0196s0025, Sphfalx0136s0047, Sphfalx0006s0326, Sphfalx0001s0264, Sphfalx0098s0002, Sphfalx0232s0028, Sphfalx0042s0021, Sphfalx0084s0044, Sphfalx0375s0005, Sphfalx0032s0044, Sphfalx0112s0053, Sphfalx0090s0008, Sphfalx0018s0006, Sphfalx0104s0017, Sphfalx0049s0130, Sphfalx0029s0194,
Sphfalx0073s0036, Sphfalx0045s0086, Sphfalx0001s0217, Sphfalx0029s0012, Sphfalx0003s0270, Sphfalx0000s0766, Sphfalx0032s0059, Sphfalx0079s0065, Sphfalx0002s0244, Sphfalx0033s0050, Sphfalx0020s0163, Sphfalx0169s0036, Sphfalx0023s0166, Sphfalx0000s0324, Sphfalx0110s0051, Sphfalx0070s0013, Sphfalx0032s0164, Sphfalx0173s0004, Sphfalx0036s0159, Sphfalx0143s0044, Sphfalx0021s0056, Sphfalx0007s0208, Sphfalx0061s0092, Sphfalx0031s0105, Sphfalx0018s0097,
Sphfalx0068s0099, Sphfalx0030s0125, Sphfalx0117s0059, Sphfalx0065s0087, Sphfalx0032s0057, Sphfalx0008s0244, Sphfalx0089s0035, Sphfalx0231s0024, Sphfalx0005s0008, Sphfalx0054s0046, Sphfalx0001s0288, Sphfalx0307s0003, Sphfalx0038s0078, Sphfalx0054s0088, Sphfalx0001s0065, Sphfalx0012s0269, Sphfalx0090s0067, Sphfalx0034s0051, Sphfalx0003s0317, Sphfalx0070s0052, Sphfalx0110s0038, Sphfalx0044s0133, Sphfalx0220s0006, Sphfalx0053s0137, Sphfalx0210s0009,
Sphfalx0012s0194, Sphfalx0077s0108, Sphfalx0192s0036, Sphfalx0110s0064, Sphfalx0286s0006, Sphfalx0095s0055, Sphfalx0232s0023, Sphfalx0122s0025, Sphfalx0028s0131, Sphfalx0050s0034, Sphfalx0000s0323, Sphfalx0098s0079, Sphfalx0335s0009, Sphfalx0025s0033, Sphfalx0005s0135, Sphfalx0048s0127, Sphfalx0060s0012, Sphfalx0325s0012, Sphfalx0028s0163, Sphfalx0000s0265, Sphfalx0083s0020, Sphfalx0103s0030, Sphfalx0003s0230, Sphfalx0042s0161, Sphfalx0161s0040,
Sphfalx0049s0108, Sphfalx0007s0038, Sphfalx0006s0106, Sphfalx0026s0144, Sphfalx0085s0029, Sphfalx0120s0024, Sphfalx0081s0015, Sphfalx0249s0001, Sphfalx0139s0017, Sphfalx0152s0036, Sphfalx0000s0548, Sphfalx0131s0020, Sphfalx0003s0324, Sphfalx0226s0032, Sphfalx0105s0016, Sphfalx0110s0067, Sphfalx0249s0003, Sphfalx0100s0054, Sphfalx0014s0245, Sphfalx0011s0118, Sphfalx0131s0010, Sphfalx0150s0032, Sphfalx0156s0052, Sphfalx0068s0025, Sphfalx0009s0220

Regulon: Sphfalx0021s0040 targets
